A KEGG organism pathway
Organism: Clostridium butyricum (Prokaryotes > Bacteria > Clostridia > Clostridium)
The steps and any description are KEGG's general ones. This genome's genes are matched to them by orthology.

Reactions
- Indole-3-acetaldehyde => Indole-3-acetate. Indole-3-acetaldehyde + NAD+ + H2O <=> Indole-3-acetate + NADH + H+ (R02678, EC 1.2.1.3). Catalysed by aldehyde dehydrogenase (NAD+): ATN24_12345.
- 3-Hydroxykynurenamine => 4,8-Dihydroxyquinoline. 3-Hydroxykynurenamine + Oxygen <=> 4,8-Dihydroxyquinoline + Ammonia + Hydrogen peroxide (R04907, EC 1.4.3.4). Catalysed by monoamine oxidase: ATN24_10645.
- Acetoacetyl-CoA => Acetyl-CoA. 2 Acetyl-CoA <=> CoA + Acetoacetyl-CoA (R00238, EC 2.3.1.9). Catalysed by acetyl-CoA C-acetyltransferase: ATN24_03775.
- 5-Hydroxykynurenamine => 4,6-Dihydroxyquinoline. 5-Hydroxykynurenamine + H2O + Oxygen <=> 4,6-Dihydroxyquinoline + Ammonia + Hydrogen peroxide + H2O (R04908, EC 1.4.3.4). Catalysed by monoamine oxidase: ATN24_10645.
- Serotonin => 5-Hydroxyindoleacetaldehyde. Serotonin + H2O + Oxygen <=> 5-Hydroxyindoleacetaldehyde + Ammonia + Hydrogen peroxide (R02908, EC 1.4.3.4). Catalysed by monoamine oxidase: ATN24_10645.
- 5-Hydroxyindoleacetaldehyde => 5-Hydroxyindoleacetate. 5-Hydroxyindoleacetaldehyde + NAD+ + H2O <=> 5-Hydroxyindoleacetate + H+ + NADH (R04903, EC 1.2.1.3). Catalysed by aldehyde dehydrogenase (NAD+): ATN24_12345.
- Tryptamine => Indole-3-acetaldehyde. Tryptamine + H2O + Oxygen <=> Indole-3-acetaldehyde + Ammonia + Hydrogen peroxide (R02173, EC 1.4.3.4). Catalysed by monoamine oxidase: ATN24_10645.

Name of this pathway: Tryptophan metabolism - Clostridium butyricum
KEGG pathway cbut00380
Class: Metabolism > Amino acid metabolism
